One subsystem of Gut microbiome atlas model msp_0435, a genome-scale metabolic model of unclassified Oscillibacter (metagenomic species pangenome msp_0435): 15 reactions.
The model file names no subsystems; reactions are grouped by the subsystem or pathway that their identifiers have in BiGG, VMH, KEGG or MetaCyc, so a group may be only a fragment of its pathway.

1. ATP:NAD+ 2'-phosphotransferase, EC 2.7.1.23
   ATP + NAD -> NADP + ADP  (cytosol)

2. ATP:nicotinamide-nucleotide adenylyltransferase, EC 2.7.7.1, 2.7.7.18
   ATP + Nicotinamide ribonucleotide <-> NAD + PPi  (cytosol)

3. 2,3-Dimethylmalate pyruvate-lyase, EC 4.1.3.32
   2,3-Dimethylmalate -> Pyruvate + Propionate  (cytosol)

4. nicotinate:NADP+ 6-oxidoreductase (hydroxylating), EC 1.17.1.5
   NADPH + H+ + 6-Hydroxynicotinate -> H2O + NADP + Niacin  (cytosol)

5. Nicotinate D-ribonucleotide:pyrophosphate phosphoribosyltransferase, EC 2.4.2.11
   PPi + Nicotinate ribonucleotide <-> H+ + PRPP + Niacin  (cytosol)

6. Nicotinate D-ribonucleoside:orthophosphate ribosyltransferase, EC 2.4.2.1
   Phosphate + Nicotinate D-ribonucleoside <-> Niacin + Ribose 1-phosphate  (cytosol)

7. N-Ribosylnicotinamide:orthophosphate ribosyltransferase, EC 2.4.2.1
   Phosphate + N-Ribosylnicotinamide <-> Nicotinamide + Ribose 1-phosphate  (cytosol)

8. Nicotinamide amidohydrolase, EC 3.5.1.19
   H2O + Nicotinamide -> NH3 + Niacin  (cytosol)

9. Nicotinamide-D-ribonucleotide amidohydrolase, EC 3.5.1.42
   H2O + Nicotinamide ribonucleotide -> NH3 + Nicotinate ribonucleotide  (cytosol)

10. ATP:nicotinamide-nucleotide adenylyltransferase, EC 2.7.7.1, 2.7.7.18
   ATP + Nicotinate ribonucleotide <-> PPi + Deamido-NAD  (cytosol)

11. Deamido-NAD+:L-glutamine amido-ligase (AMP-forming), EC 6.3.5.1
   H2O + ATP + L-Glutamine + Deamido-NAD -> NAD + PPi + AMP + L-Glutamate  (cytosol)

12. Nicotinate D-ribonucleotide phosphohydrolase, EC 3.1.3.5
   H2O + Nicotinate ribonucleotide -> Phosphate + H+ + Nicotinate D-ribonucleoside  (cytosol)

13. Nicotinamide ribonucleotide phosphohydrolase, EC 3.1.3.5
   H2O + Nicotinamide ribonucleotide -> Phosphate + H+ + N-Ribosylnicotinamide  (cytosol)

14. N-Ribosylnicotinamide ribohydrolase, EC 3.2.2.1
   H2O + N-Ribosylnicotinamide -> H+ + D-Ribose + Nicotinamide  (cytosol)

15. Pyrazinamidase, EC 3.5.1.-
   H2O + Maleamate -> NH3 + Maleate  (cytosol)

Subsystem: Nicotinate and nicotinamide metabolism